Morphine addiction - Meriones unguiculatus (Mongolian gerbil)
KEGG pathway mun05032
Organism: Meriones unguiculatus (Mongolian gerbil) (Eukaryotes > Animals > Mammals > Rodents)
The steps and any description are KEGG's general ones. This genome's genes are matched to them by orthology.
Class: Human Diseases > Substance dependence

Morphine is an alkaloid from the plant extracts of opium poppy. Although morphine is highly effective for the treatment of pain, it is also known to be intensely addictive. We now know that the most important brain-reward circuit involves dopamine (DA) -containing neurons in the ventral tegmental area (VTA) of the midbrain and their target areas in the limbic forebrain, in particular, the nucleus accumbens (NAc) and frontal regions of cerebral cortex. Morphine can cause indirect excitation of VTA dopamine neurons by reducing inhibitory synaptic transmission mediated by GABAergic neurons. The chronic use of morphine is characterized by adaptive changes in neurons and neuronal communication; such adaptations (e.g., 'superactivation' of adenylyl cyclase) must underlie altered behaviour associated with morphine dependence and withdrawal syndrome, as well as drug-induced craving and relapse to drug use.

Interactions and regulation (reference wiring, genes placed by orthology)
- 4-Aminobutanoate activates Gabra6 group (Gabra6, Gabra1, Gabra5, Gabra4, Gabra2, Gabra3, Gabrb3, Gabrb2, Gabrb1, Gabrg1, Gabrg2, Gabrg3, Gabrd, Gabre, Gabrp, Gabrr1, Gabrr2, Gabrr3) and Gabbr2/Gabbr1.
- Gabbr2/Gabbr1 activates Gnai1 group (Gnai1, Gnai3, Gnai2, Gnao1, Gnb1, Gnb2, Gnb3, Gnb4, Gnb5, Gng2, Gng3, Gng4, Gng5, Gng7, Gng8, Gng10, Gng11, Gng14, Gng12, Gng13, Gngt1, Gngt2).
- Gnai1 group activates Kcnj6.
- Morphine sulfate (USP)/Morphine hydrochloride hydrate (JP19)/Morphine (BAN) activates Oprm1.
- Oprm1 activates Gnai1 group.
- Gnai1 group activates Kcnj3 group (Kcnj3, Kcnj6, Kcnj9, Kcnj5).
- Gnai1 group inhibits Adcy1 group (Adcy1, Adcy2, Adcy3, Adcy4, Adcy5, Adcy6, Adcy7, Adcy8, Adcy9) and Cacna1a/Cacna1b.
- Adcy1 group activates 3',5'-Cyclic AMP.
- 3',5'-Cyclic AMP activates Prkaca/Prkacb/110564555 [PKA].
- Grk3 group (Grk3, Grk2, Grk6, Grk4, Grk5) activates Oprm1 by phosphorylation.
- Oprm1 activates 110563608 [GNAS].
- Gnai1 group activates Adcy1 group.
- Prkaca/Prkacb/110564555 [PKA] activates Gnai1 group by phosphorylation.
- 110563608 [GNAS] activates Adcy1 group.
- Dopamine activates Drd1.
- Drd1 activates 110563608 [GNAS].
- Arrb2/Arrb1 binds Oprm1.
- Prkca/Prkcb/Prkcg activates Adcy1 group.
- Prkca/Prkcb/Prkcg activates Gnai1 group by phosphorylation.
- Adenosine activates Adora1.

Genes
- Grk3 (110554001): beta-adrenergic receptor kinase 2 isoform X1 [K00910; EC 2.7.11.15]
- Grk2 (110560356): beta-adrenergic receptor kinase 1 [K00910; EC 2.7.11.15]
- Prkca (110555335): protein kinase C alpha type [K02677; EC 2.7.11.13]
- Drd1 (110554059): D(1A) dopamine receptor [K04144]
- Oprm1 (110565466): mu-type opioid receptor isoform X1 [K04215]
- Adora1 (110546745): adenosine receptor A1 [K04265]
- Cacna1a (110545836): voltage-dependent P/Q-type calcium channel subunit alpha-1A isoform X1 [K04344]
- Prkaca (110545842): cAMP-dependent protein kinase catalytic subunit alpha isoform X1 [K04345; EC 2.7.11.11]
- Prkacb (110555016): cAMP-dependent protein kinase catalytic subunit beta isoform X1 [K04345; EC 2.7.11.11]
- 110564555: cGMP-dependent protein kinase 1 [K04345; EC 2.7.11.11]
- Gng14 (110545821): putative guanine nucleotide-binding protein G(I)/G(S)/G(O) subunit gamma-14 [K04347]
- Gng12 (110558424): guanine nucleotide-binding protein G(I)/G(S)/G(O) subunit gamma-12 [K04347]
- Arrb2 (110557323): beta-arrestin-2 isoform X1 [K04439]
- Arrb1 (110560411): beta-arrestin-1 isoform X3 [K04439]
- Gnao1 (110561150): guanine nucleotide-binding protein G(o) subunit alpha isoform X1 [K04534]
- Gnb1 (110559917): guanine nucleotide-binding protein G(I)/G(S)/G(T) subunit beta-1 [K04536]
- Gnb2 (110556769): guanine nucleotide-binding protein G(I)/G(S)/G(T) subunit beta-2 [K04537]
- Gnb4 (110556251): guanine nucleotide-binding protein subunit beta-4 [K04538]
- Gnb5 (110545481): guanine nucleotide-binding protein subunit beta-5 [K04539]
- Gng3 (110557460): guanine nucleotide-binding protein G(I)/G(S)/G(O) subunit gamma-3 [K04540]
- Gng4 (110558140): guanine nucleotide-binding protein G(I)/G(S)/G(O) subunit gamma-4 [K04541]
- Gng5 (110540240): guanine nucleotide-binding protein G(I)/G(S)/G(O) subunit gamma-5 [K04542]
- Gng7 (110555606): guanine nucleotide-binding protein G(I)/G(S)/G(O) subunit gamma-7 [K04543]
- Gng8 (110552633): guanine nucleotide-binding protein G(I)/G(S)/G(O) subunit gamma-8 [K04544]
- Gng10 (110557441): guanine nucleotide-binding protein G(I)/G(S)/G(O) subunit gamma-10 [K04545]
- Gng11 (110565823): guanine nucleotide-binding protein G(I)/G(S)/G(O) subunit gamma-11 [K04546]
- Gng13 (110548730): guanine nucleotide-binding protein G(I)/G(S)/G(O) subunit gamma-13 [K04547]
- Gngt1 (110565822): guanine nucleotide-binding protein G(T) subunit gamma-T1 isoform X1 [K04548]
- Gngt2 (110553430): guanine nucleotide-binding protein G(I)/G(S)/G(O) subunit gamma-T2 [K04549]
- Gabbr2 (110551130): gamma-aminobutyric acid type B receptor subunit 2 [K04615]
- Gabbr1 (110563047): gamma-aminobutyric acid type B receptor subunit 1 isoform X1 [K04615]
- Gnai1 (110539607): guanine nucleotide-binding protein G(i) subunit alpha-1 [K04630]
- Gnai3 (110545517): guanine nucleotide-binding protein G(i) subunit alpha-3 [K04630]
- Gnai2 (110564775): guanine nucleotide-binding protein G(i) subunit alpha-2 [K04630]
- 110563608: guanine nucleotide-binding protein G(s) subunit alpha [K04632]
- Cacna1b (110563057): voltage-dependent N-type calcium channel subunit alpha-1B isoform X1 [K04849]
- Kcnj3 (110540987): G protein-activated inward rectifier potassium channel 1 isoform X1 [K04997]
- Kcnj5 (110543240): G protein-activated inward rectifier potassium channel 4 [K04999]
- Kcnj6 (110566853): G protein-activated inward rectifier potassium channel 2 isoform X1 [K05000]
- Kcnj9 (110556712): G protein-activated inward rectifier potassium channel 3 [K05002]
- Gabra6 (110541491): gamma-aminobutyric acid receptor subunit alpha-6 isoform X1 [K05175]
- Gabra1 (110555027): gamma-aminobutyric acid receptor subunit alpha-1 [K05175]
- Gabra5 (110555457): gamma-aminobutyric acid receptor subunit alpha-5 [K05175]
- Gabra4 (110563007): gamma-aminobutyric acid receptor subunit alpha-4 isoform X1 [K05175]
- Gabra2 (110566282): gamma-aminobutyric acid receptor subunit alpha-2 [K05175]
- Gabra3 (132651450): gamma-aminobutyric acid receptor subunit alpha-3 [K05175]
- Gabrb3 (110555450): gamma-aminobutyric acid receptor subunit beta-3 isoform X3 [K05181]
- Gabrb2 (110562924): gamma-aminobutyric acid receptor subunit beta-2 [K05181]
- Gabrb1 (110563008): gamma-aminobutyric acid receptor subunit beta-1 [K05181]
- Gabrd (110560563): gamma-aminobutyric acid receptor subunit delta isoform X1 [K05184]
- Gabre (110542528): gamma-aminobutyric acid receptor subunit epsilon isoform X1 [K05185]
- Gabrg1 (110541160): gamma-aminobutyric acid receptor subunit gamma-1 [K05186]
- Gabrg2 (110563227): gamma-aminobutyric acid receptor subunit gamma-2 isoform X1 [K05186]
- Gabrg3 (110566366): gamma-aminobutyric acid receptor subunit gamma-3 [K05186]
- Gabrp (110557315): gamma-aminobutyric acid receptor subunit pi [K05189]
- Gabrr1 (110547374): gamma-aminobutyric acid receptor subunit rho-1 isoform X2 [K05190]
- Gabrr2 (110547376): gamma-aminobutyric acid receptor subunit rho-2 [K05190]
- Gabrr3 (110563476): gamma-aminobutyric acid receptor subunit rho-3 [K05190]
- Gnb3 (110548560): guanine nucleotide-binding protein G(I)/G(S)/G(T) subunit beta-3 [K07825]
- Gng2 (110557636): guanine nucleotide-binding protein G(I)/G(S)/G(O) subunit gamma-2 isoform X1 [K07826]
- Adcy1 (110555169): adenylate cyclase type 1 [K08041; EC 4.6.1.1]
- Adcy2 (110550962): adenylate cyclase type 2 isoform X1 [K08042; EC 4.6.1.1]
- Adcy3 (110555185): adenylate cyclase type 3 isoform X3 [K08043; EC 4.6.1.1]
- Adcy4 (110556521): adenylate cyclase type 4 isoform X1 [K08044; EC 4.6.1.1]
- Adcy5 (110547229): adenylate cyclase type 5 [K08045; EC 4.6.1.1]
- Adcy6 (110559444): adenylate cyclase type 6 isoform X2 [K08046; EC 4.6.1.1]
- Adcy7 (110560723): adenylate cyclase type 7 isoform X1 [K08047; EC 4.6.1.1]
- Adcy8 (110561696): adenylate cyclase type 8 isoform X1 [K08048; EC 4.6.1.1]
- Adcy9 (110545944): adenylate cyclase type 9 isoform X1 [K08049; EC 4.6.1.1]
- Grk6 (110549769): G protein-coupled receptor kinase 6 isoform X1 [K08291; EC 2.7.11.16]
- Grk4 (110552404): G protein-coupled receptor kinase 4 isoform X1 [K08291; EC 2.7.11.16]
- Grk5 (110566290): G protein-coupled receptor kinase 5 isoform X1 [K08291; EC 2.7.11.16]
- Pde4c (110549146): cAMP-specific 3',5'-cyclic phosphodiesterase 4C isoform X4 [K13293; EC 3.1.4.53]
- Pde4a (110555768): cAMP-specific 3',5'-cyclic phosphodiesterase 4A isoform X1 [K13293; EC 3.1.4.53]
- Pde4d (110562135): cAMP-specific 3',5'-cyclic phosphodiesterase 4D isoform X7 [K13293; EC 3.1.4.53]
- Pde4b (110562364): cAMP-specific 3',5'-cyclic phosphodiesterase 4B isoform X1 [K13293; EC 3.1.4.53]
- Pde3b (110549429): cGMP-inhibited 3',5'-cyclic phosphodiesterase 3B isoform X1 [K13296; EC 3.1.4.17]
- Pde11a (110564711): dual 3',5'-cyclic-AMP and -GMP phosphodiesterase 11A [K13298; EC 3.1.4.17, 3.1.4.35]
- Pde1c (110554671): dual specificity calcium/calmodulin-dependent 3',5'-cyclic nucleotide phosphodiesterase 1C isoform X1 [K13755; EC 3.1.4.17]
- Pde1b (110557591): dual specificity calcium/calmodulin-dependent 3',5'-cyclic nucleotide phosphodiesterase 1B isoform X1 [K13755; EC 3.1.4.17]
- Pde1a (110562902): dual specificity calcium/calmodulin-dependent 3',5'-cyclic nucleotide phosphodiesterase 1A isoform X3 [K13755; EC 3.1.4.17]
- Slc32a1 (110565877): vesicular inhibitory amino acid transporter [K15015]
- Pde2a (110550791): cGMP-dependent 3',5'-cyclic phosphodiesterase isoform X1 [K18283; EC 3.1.4.17]
- Pde7b (110554632): cAMP-specific 3',5'-cyclic phosphodiesterase 7B isoform X1 [K18436; EC 3.1.4.53]
- Pde7a (110562183): high affinity cAMP-specific 3',5'-cyclic phosphodiesterase 7A isoform X1 [K18436; EC 3.1.4.53]
- Pde8a (110540078): high affinity cAMP-specific and IBMX-insensitive 3',5'-cyclic phosphodiesterase 8A [K18437; EC 3.1.4.53]
- Pde8b (110540896): high affinity cAMP-specific and IBMX-insensitive 3',5'-cyclic phosphodiesterase 8B isoform X1 [K18437; EC 3.1.4.53]
- Pde10a (110559759): cAMP and cAMP-inhibited cGMP 3',5'-cyclic phosphodiesterase 10A isoform X1 [K18438; EC 3.1.4.17, 3.1.4.35]
- Pde3a (110565496): cGMP-inhibited 3',5'-cyclic phosphodiesterase 3A [K19021; EC 3.1.4.17]
- Prkcb (110559612): protein kinase C beta type isoform X1 [K19662; EC 2.7.11.13]
- Prkcg (110556016): protein kinase C gamma type [K19663; EC 2.7.11.13]
